Organism: Kalmanozyma brasiliensis GHG001. Proteins placed by automatic annotation (unreviewed entries).

Other members. Genes: PSEUBRA_SCAF1g00376 (V5EH75)

Pathway: biotin biosynthesis (cofactor biosynthesis) in Kalmanozyma brasiliensis GHG001.
